One subsystem of EMBL GEMs Pediococcus inopinatus DSM 20285, a genome-scale metabolic model of Pediococcus inopinatus DSM 20285: 3 reactions and 2 genes.
The model file names no subsystems; reactions are grouped by the subsystem or pathway that their identifiers have in BiGG, VMH, KEGG or MetaCyc, so a group may be only a fragment of its pathway.

1. Glycolate oxidase, EC 1.1.3.15
   Glycolate + O2 -> Glyoxylate + Hydrogen peroxide  (cytosol)
   Genes: WP_057771733.1

2. Serine-glyoxilate aminotransferase, EC 2.6.1.45
   Glyoxylate + L-Serine <-> Glycine + Hydroxypyruvate  (cytosol)

3. Glycine oxidase, EC 1.4.3.19, 1.4.3.3
   Glycine + H2O + O2 -> Glyoxylate + Hydrogen peroxide + Ammonium  (cytosol)
   Genes: WP_057772982.1

Genes: WP_057771733.1, WP_057772982.1

Subsystem: Glyoxylate and dicarboxylate metabolism